Organism: Shewanella halifaxensis HAW-EB4. Proteins placed by automatic annotation (unreviewed entries).

Sub-pathway: 2-hydroxy-3-oxobutyl phosphate from D-ribulose 5-phosphate
Step 1 of 1: 3,4-dihydroxy-2-butanone-4-phosphate synthase (EC 4.1.99.12). Genes: ribB (Shal_1207, B0TJY9)
  D-ribulose 5-phosphate = (2S)-2-hydroxy-3-oxobutyl phosphate + formate + H(+) [RHEA:18457]

Sub-pathway: 5-amino-6-(D-ribitylamino)uracil from GTP
Step 2 of 4: diaminohydroxyphosphoribosylaminopyrimidine deaminase (EC 3.5.4.26); 5-amino-6-(5-phosphoribosylamino)uracil reductase (EC 1.1.1.193). Genes: Shal_1205 (B0TJY7)
  2,5-diamino-6-hydroxy-4-(5-phosphoribosylamino)-pyrimidine + H2O + H(+) = 5-amino-6-(5-phospho-D-ribosylamino)uracil + NH4(+) [RHEA:21868]
  5-amino-6-(5-phospho-D-ribitylamino)uracil + NADP(+) = 5-amino-6-(5-phospho-D-ribosylamino)uracil + NADPH + H(+) [RHEA:17845]

Pathway: riboflavin biosynthesis (cofactor biosynthesis) in Shewanella halifaxensis HAW-EB4.
